# Starch and sucrose metabolism - Nitrobacter hamburgensis
KEGG pathway nha00500
Organism: Nitrobacter hamburgensis (Prokaryotes > Bacteria > Alphaproteobacteria > Nitrobacter)
Genes are placed on KEGG's reference pathway by orthology. The organism may not use every step.
Class: Metabolism > Carbohydrate metabolism

## Trehalose biosynthesis, D-glucose-1P => trehalose (module M00565, partly present)
(1) D-Glucose 1-phosphate => ADP-glucose. Reaction R00948. No gene is listed for this step.
(2) ADP-glucose => Amylose. Reaction R02421. No gene is listed for this step.
(3) Amylose <=> Starch (R02110, EC 2.4.1.18). Catalysed by 1,4-alpha-glucan branching enzyme: Nham_1464.
(4) Starch => Maltodextrin. Starch + n H2O <=> (n+1) Maltodextrin (R11261, EC 3.2.1.68). Catalysed by isoamylase: Nham_1463.
(5) Maltodextrin <=> 1-alpha-D-[(1->4)-alpha-D-Glucosyl](n-1)-alpha-D-glucopyranoside (R01824, EC 5.4.99.15). Catalysed by (1->4)-alpha-D-glucan 1-alpha-D-glucosylmutase: Nham_1461.
(6) 1-alpha-D-[(1->4)-alpha-D-Glucosyl](n-1)-alpha-D-glucopyranoside => alpha,alpha-Trehalose. 1-alpha-D-[(1->4)-alpha-D-Glucosyl](n-1)-alpha-D-glucopyranoside + H2O <=> alpha,alpha-Trehalose + Maltodextrin (R11256, EC 3.2.1.141). Catalysed by maltooligosyltrehalose trehalohydrolase: Nham_1462.

## Glycogen degradation, glycogen => glucose-6P (module M00855, partly present)
(1) Starch => D-Glucose 1-phosphate. Starch + Orthophosphate <=> Amylose + D-Glucose 1-phosphate (R02111, EC 2.4.1.1). Catalysed by glycogen phosphorylase: Nham_1460; 4-alpha-glucanotransferase: Nham_1467.
(2) D-Glucose 1-phosphate <=> D-Glucose 6-phosphate (R08639, EC 5.4.2.2). Catalysed by phosphomannomutase / phosphoglucomutase: Nham_0458.

## Further reactions
* D-Glucose 1-phosphate => UDP-glucose. UTP + D-Glucose 1-phosphate <=> Diphosphate + UDP-glucose (R00289, EC 2.7.7.9). Catalysed by UTP--glucose-1-phosphate uridylyltransferase: Nham_1131.
* D-Glucose 1-phosphate => CDP-glucose. CTP + D-Glucose 1-phosphate <=> Diphosphate + CDP-glucose (R00956, EC 2.7.7.33). Catalysed by glucose-1-phosphate cytidylyltransferase: Nham_2767.
* D-Glucose => D-Glucose 6-phosphate. ATP + D-Glucose <=> ADP + D-Glucose 6-phosphate (R00299, EC 2.7.1.2). Catalysed by glucokinase: Nham_4371.
* D-Glucose 6-phosphate <=> D-Fructose 6-phosphate (R00771, EC 5.3.1.9). Catalysed by transaldolase / glucose-6-phosphate isomerase: Nham_3269.
* UDP-glucose + D-Glucose 6-phosphate => alpha,alpha'-Trehalose 6-phosphate. UDP-glucose + alpha-D-Glucose 6-phosphate <=> UDP + alpha,alpha'-Trehalose 6-phosphate (R02737, EC 2.4.1.15). Catalysed by trehalose 6-phosphate synthase: Nham_3615.
* alpha,alpha'-Trehalose 6-phosphate => alpha,alpha-Trehalose. alpha,alpha'-Trehalose 6-phosphate + H2O <=> alpha,alpha-Trehalose + Orthophosphate (R02778, EC 3.1.3.12). Catalysed by trehalose 6-phosphate phosphatase: Nham_3613.
* alpha-Maltose 1-phosphate => Amylose. alpha-Maltose 1-phosphate + Amylose(n) <=> Orthophosphate + Amylose(n+2) (R09994, EC 2.4.99.16). Catalysed by starch synthase (maltosyl-transferring): Nham_1466.
* Starch => D-Glucose. Starch + H2O <=> D-Glucose + Starch (R01790, EC 3.2.1.3). Catalysed by glucoamylase: Nham_0995.
* Starch <=> Dextrin + Maltose (R02112, EC 3.2.1.1). Catalysed by maltose alpha-D-glucosyltransferase / alpha-amylase: Nham_1465.
* Maltose <=> alpha,alpha-Trehalose (R01557, EC 5.4.99.16). Catalysed by maltose alpha-D-glucosyltransferase / alpha-amylase: Nham_1465.
* Maltose => D-Glucose + Amylose. Amylose + n D-Glucose <=> n Maltose (R05196, EC 2.4.1.25). Catalysed by 4-alpha-glucanotransferase: Nham_1467.
* Dextrin => D-Glucose. Dextrin + H2O <=> D-Glucose + Dextrin (R01791, EC 3.2.1.3). Catalysed by glucoamylase: Nham_0995.
* Maltodextrin => Maltose. Maltodextrin + H2O <=> Maltose (R11262, EC 3.2.1.1). Catalysed by maltose alpha-D-glucosyltransferase / alpha-amylase: Nham_1465.
